Organism: Chenopodium quinoa
Source: MapMan bin assignment (MapMan store resource 546)

FCP families (40):
aur62002662-ra, aur62005618-ra, aur62005701-ra, aur62005899-ra, aur62008554-ra, aur62012254-ra, aur62014762-ra, aur62014788-ra, aur62015014-ra, aur62015372-ra, aur62016253-ra, aur62016400-ra, aur62016403-ra, aur62016941-ra, aur62016975-ra, aur62019671-ra, aur62021537-ra, aur62022887-ra, aur62024112-ra, aur62027556-ra, aur62028854-ra, aur62029099-ra, aur62030089-ra, aur62030896-ra, aur62033573-ra,
aur62033594-ra, aur62033596-ra, aur62033703-ra, aur62035800-ra, aur62037887-ra, aur62037888-ra, aur62038217-ra, aur62039496-ra, aur62039645-ra, aur62041110-ra, aur62041425-ra, aur62041803-ra, aur62042619-ra, aur62042758-ra, aur62043096-ra

Subgroup 2 (2):
aur62007266-ra, aur62018733-ra

MapMan bin: Protein modification > phosphorylation > protein aspartate phosphatase superfamily
Identifier: 18.4.26
Parent bin: Protein modification > phosphorylation
Child terms with annotated genes: Protein modification > phosphorylation > protein aspartate phosphatase superfamily > FCP phosphatase families (40); Protein modification > phosphorylation > protein aspartate phosphatase superfamily > phosphatase (EYA) (2)
